One subsystem of EMBL GEMs Ktedonobacter racemifer DSM 44963 SOSP1 21, a genome-scale metabolic model of Ktedonobacter racemifer DSM 44963 SOSP1 21: 3 reactions and 2 genes.
The model file names no subsystems; reactions are grouped by the subsystem or pathway that their identifiers have in BiGG, VMH, KEGG or MetaCyc, so a group may be only a fragment of its pathway.

reaction | equation | compartment | EC | gene rule | PMID
Betaine-aldehyde dehydrogenase | Betaine aldehyde + H2O + NAD+ → Glycine betaine + 2 H+ + NADH | cytosol | 1.2.1.8 | WP_007921433.1 | -
Glycine-cleavage complex | Glycine + H+ + Lipoylprotein → CO2 + S Aminomethyldihydrolipoylprotein | cytosol | 1.4.4.2 | - | -
SER AL | L-Serine → H+ + Pyruvate + Ammonia | cytosol | 4.3.1.19 | WP_007923171.1 | -

Genes: WP_007921433.1, WP_007923171.1

Subsystem: Glycine, serine and threonine metabolism